Target: Ghrh
Organism: Mus musculus (translated from human by orthology)
Identifier: P16043
Protein name: Somatoliberin

Regulation collected from pathway and interaction resources:
Signalling regulators without a cited paper, each inhibits Ghrh: Adcyap1, Calca, Crh, Npy, Sst [Wang]
Signalling regulators without a cited paper, each activates Ghrh: Gal, Rere, Trh [Wang]
Gsx1 (GS homeobox 1) induces transcription of Ghrh [ExTRI, GEREDB, GOA; PMID 11731616, 8631293]
Ikzf1 induces transcription of Ghrh [ExTRI, GEREDB, NTNU.Curated; PMID 16467156]